MapMan bin: Multi-process regulation > Programmed Cell Death (PCD) system > vacuole-mediated cell death > cysteine protease (XCP)
Species: Gossypium hirsutum
Database: MapMan bin assignment (PLAZA 5.0)
Identifier: 27.2.4.4
Parent bin: Multi-process regulation > Programmed Cell Death (PCD) system > vacuole-mediated cell death

Genes assigned to this bin (4):
Gohir.D12G013400, Gohir.A04G111600, Gohir.A12G012800, Gohir.D04G151900
